Chorismate biosynthesis in Haloarcula salinisoli

Class: Metabolic intermediate biosynthesis. Proteins placed by automatic annotation (unreviewed entries).

Sub-pathway: chorismate from D-erythrose 4-phosphate and phosphoenolpyruvate
Step 3 of 7: 3-dehydroquinate dehydratase (EC 4.2.1.10). Genes: aroD (EGD98_01725, A0A8J8C9W6)
  3-dehydroquinate = 3-dehydroshikimate + H2O [RHEA:21096]
Step 4 of 7: shikimate dehydrogenase (NADP(+)) (EC 1.1.1.25). Genes: aroE (EGD98_02930, A0A8J8C6V1)
  shikimate + NADP(+) = 3-dehydroshikimate + NADPH + H(+) [RHEA:17737]
Step 5 of 7: shikimate kinase (EC 2.7.1.71). Genes: aroK (EGD98_07230, A0A8J8C7N2)
  shikimate + ATP = 3-phosphoshikimate + ADP + H(+) [RHEA:13121]
Step 6 of 7: 3-phosphoshikimate 1-carboxyvinyltransferase (EC 2.5.1.19). Genes: aroA (EGD98_06310, A0A8J7YC09)
  3-phosphoshikimate + phosphoenolpyruvate = 5-O-(1-carboxyvinyl)-3-phosphoshikimate + phosphate [RHEA:21256]
Step 7 of 7: chorismate synthase (EC 4.2.3.5). Genes: aroC (EGD98_06320, A0A8J7YD20)
  5-O-(1-carboxyvinyl)-3-phosphoshikimate = chorismate + phosphate [RHEA:21020]
